Organism: Carica papaya
Source: MapMan bin assignment (PLAZA 5.0)

Genes assigned to this bin (1):
- Cpa.g.sc56.109

MapMan bin: RNA processing > RNA 5'-end capping > mRNA capping enzyme
Identifier: 16.1.1
Parent bin: RNA processing > RNA 5'-end capping
